A KEGG organism pathway
Organism: Ahrensia marina (Prokaryotes > Bacteria > Alphaproteobacteria > Ahrensia)
Projected from a reference pathway through KEGG orthologs, so not all of it need apply to this organism.

## Genes
ABWH92_11030: D-alanine--D-alanine ligase [K01921; EC 6.3.2.4]
alr (ABWH92_15950): (GenBank) alanine racemase [K01775; EC 5.1.1.1]
ABWH92_10995: UDP-N-acetylmuramoylalanyl-D-glutamyl-2,6-diaminopimelate--D-alanyl-D-alanine ligase [K01929; EC 6.3.2.10]
mraY (ABWH92_11000): (GenBank) phospho-N-acetylmuramoyl-pentapeptide-transferase [K01000; EC 2.7.8.13]
murG (ABWH92_11015): (GenBank) undecaprenyldiphospho-muramoylpentapeptide beta-N-acetylglucosaminyltransferase [K02563; EC 2.4.1.227]

The pathway described above: Vancomycin resistance - Ahrensia marina
KEGG pathway amax01502
Class: Human Diseases > Drug resistance: antimicrobial

Vancomycin (VCM) is a glycopeptide antibiotic agent that inhibits the synthesis of peptidolgycan in the production of bacterial cell walls. It is active in most Gram-positive bacteria and acts by binding to the D-Ala-D-Ala C-terminus of pentapeptide, thus blocking the addition of subunits to the peptidoglycan backbone. The resistance to VCM was first described among enterococci in the late 1980s in Europe. Subsequently, vancomycin-resistant enteococci (VRE) have been observed in many countries. The genes encoding resistance are carried on plasmids that can tranfer themselves from cell to cell and on tranponsons that can jump from plamids to the chromosome. Up to now, at least six resistance operon types are characterized, namely VanA, VanB, VanC, VanD, VanE and VanG. The VanA and VanB operons are detected on plasmids or in the chromosome, whereas the rest are found in the chromosome. In addition, Streptomyces, which is non-pathogenic, non-glycopeptide-producing actinomycete, also shows high-level resistance to VCM. In Streptomyces, novel genes (vanK and vanJ) are characterized with no counterparts found in the resistance clusters of pathogenic bacteria. The expression of vancomycin resistance pathway is induced by the VanS-VanR two component system, and D-Ala-D-Lac or D-Ala-D-Ser dipsipeptides are formed in place of D-Ala-D-Ala dipeptide. Thus, VCM cannot bind to pentadepsipeptide[D-Lac] or pentadepsipeptide[D-Ser]. The D-Ala-D-Lac variation shows high levels of resistance to VCM, especially in VanA type, wheras the D-Ala-D-Ser variation shows low levels of resistance. The modified pepidoglycan can interact with cross-linking enzymes (PBPs), thus cell wall is successfully formed.
